1-deoxy-D-xylulose 5-phosphate biosynthesis in Frigidibacter albus

Class: Metabolic intermediate biosynthesis. Proteins placed by automatic annotation (unreviewed entries).

Sub-pathway: 1-deoxy-D-xylulose 5-phosphate from D-glyceraldehyde 3-phosphate and pyruvate
Step 1 of 1: 1-deoxy-D-xylulose-5-phosphate synthase (EC 2.2.1.7). Genes: dxs (GS660_11115, A0A6L8VJ84)
  D-glyceraldehyde 3-phosphate + pyruvate + H(+) = 1-deoxy-D-xylulose 5-phosphate + CO2 [RHEA:12605]
